Organism: Thalassobacillus cyri. Proteins placed by automatic annotation (unreviewed entries).

Sub-pathway: carbamoyl phosphate from bicarbonate
Step 1 of 1: carbamoyl-phosphate synthase (glutamine-hydrolyzing) (EC 6.3.5.5). Genes: carA (SAMN05421743_12364, A0A1H4H7D6)
  hydrogencarbonate + L-glutamine + 2 ATP + H2O = carbamoyl phosphate + L-glutamate + 2 ADP + phosphate + 2 H(+) [RHEA:18633]
  L-glutamine + H2O = L-glutamate + NH4(+) [RHEA:15889]
Step 1 of 1: carbamoyl-phosphate synthase (glutamine-hydrolyzing) (EC 6.3.5.5); carbamoyl-phosphate synthase (ammonia) (EC 6.3.4.16). Genes: carB (SAMN05421743_12365, A0A1H4H816)
  hydrogencarbonate + L-glutamine + 2 ATP + H2O = carbamoyl phosphate + L-glutamate + 2 ADP + phosphate + 2 H(+) [RHEA:18633]
  hydrogencarbonate + NH4(+) + 2 ATP = carbamoyl phosphate + 2 ADP + phosphate + 2 H(+) [RHEA:18029]

Sub-pathway: L-arginine from L-ornithine and carbamoyl phosphate
Step 2 of 3: argininosuccinate synthase (EC 6.3.4.5). Genes: argG (SAMN05421743_102339, A0A1H3Y479)
  L-citrulline + L-aspartate + ATP = 2-(N(omega)-L-arginino)succinate + AMP + diphosphate + H(+) [RHEA:10932]
Step 3 of 3: argininosuccinate lyase (EC 4.3.2.1). Genes: argH (SAMN05421743_102340, A0A1H3Y1P3)
  2-(N(omega)-L-arginino)succinate = fumarate + L-arginine [RHEA:24020]

Not placed at a step:
Other members. Genes: argR (SAMN05421743_11863, A0A1H4GTT1)

Pathway: L-arginine biosynthesis (amino-acid biosynthesis) in Thalassobacillus cyri.
